A KEGG organism pathway
Organism: Ktedonobacteria bacterium brp13 (Prokaryotes > Bacteria > Chloroflexota > unclassified Ktedonobacteria)
Projected from a reference pathway through KEGG orthologs, so not all of it need apply to this organism.

Reaction sequence 1:
1. Acetyl-CoA + Oxaloacetate <=> Citrate. Citrate + CoA <=> Acetyl-CoA + H2O + Oxaloacetate (R00351, EC 2.3.3.1). Catalysed by citrate synthase: citA (ccbrp13_50260).
2. Citrate <=> Isocitrate. Citrate <=> cis-Aconitate + H2O (R01325, EC 4.2.1.3). Catalysed by aconitate hydratase: ccbrp13_36340. Then: Isocitrate <=> cis-Aconitate + H2O (R01900, EC 4.2.1.3). Catalysed by aconitate hydratase: ccbrp13_36340. Alternatively: Citrate <=> Isocitrate (R01324, EC 4.2.1.3). Catalysed by aconitate hydratase: ccbrp13_36340.
3. Isocitrate => 2-Oxoglutarate. Isocitrate + NADP+ <=> Oxalosuccinate + NADPH + H+ (R01899, EC 1.1.1.42). Catalysed by isocitrate dehydrogenase: leuB_1 (ccbrp13_53010). Then: Oxalosuccinate <=> 2-Oxoglutarate + CO2 (R00268, EC 1.1.1.42). Catalysed by isocitrate dehydrogenase: leuB_1. Alternatively: Isocitrate + NADP+ <=> 2-Oxoglutarate + CO2 + NADPH + H+ (R00267, EC 1.1.1.42). Catalysed by isocitrate dehydrogenase: leuB_1. Alternatively: Isocitrate + NAD+ <=> 2-Oxoglutarate + CO2 + NADH + H+ (R00709, EC 1.1.1.41). Catalysed by isocitrate dehydrogenase (NAD+): ccbrp13_26180.
4. 2-Oxoglutarate + Enzyme N6-(lipoyl)lysine => [Dihydrolipoyllysine-residue succinyltransferase] S-succinyldihydrolipoyllysine. 2-Oxoglutarate + Thiamin diphosphate <=> 3-Carboxy-1-hydroxypropyl-ThPP + CO2 (R00621, EC 1.2.4.2). Catalysed by 2-oxoglutarate dehydrogenase E1 component: ccbrp13_68410. Then: 3-Carboxy-1-hydroxypropyl-ThPP + Enzyme N6-(lipoyl)lysine <=> [Dihydrolipoyllysine-residue succinyltransferase] S-succinyldihydrolipoyllysine + Thiamin diphosphate (R03316, EC 1.2.4.2). Catalysed by 2-oxoglutarate dehydrogenase E1 component: ccbrp13_68410. Alternatively: 2-Oxoglutarate + Enzyme N6-(lipoyl)lysine <=> [Dihydrolipoyllysine-residue succinyltransferase] S-succinyldihydrolipoyllysine + CO2 (R01700, EC 1.2.4.2). Catalysed by 2-oxoglutarate dehydrogenase E1 component: ccbrp13_68410.
5. [Dihydrolipoyllysine-residue succinyltransferase] S-succinyldihydrolipoyllysine <=> Succinyl-CoA + Enzyme N6-(dihydrolipoyl)lysine. Succinyl-CoA + Enzyme N6-(dihydrolipoyl)lysine <=> CoA + [Dihydrolipoyllysine-residue succinyltransferase] S-succinyldihydrolipoyllysine (R02570, EC 2.3.1.61). Catalysed by 2-oxoglutarate dehydrogenase E2 component (dihydrolipoamide succinyltransferase): ccbrp13_68420.
6. Enzyme N6-(dihydrolipoyl)lysine <=> Enzyme N6-(lipoyl)lysine. Enzyme N6-(dihydrolipoyl)lysine + NAD+ <=> Enzyme N6-(lipoyl)lysine + NADH + H+ (R07618, EC 1.8.1.4). Catalysed by dihydrolipoyl dehydrogenase: acoL (ccbrp13_38100).
  Alternative to steps 4-5: 2-Oxoglutarate <=> Succinyl-CoA. 2 Reduced ferredoxin + Succinyl-CoA + CO2 + 2 H+ <=> 2 Oxidized ferredoxin + 2-Oxoglutarate + CoA (R01197, EC 1.2.7.11, 1.2.7.3). Catalysed by 2-oxoglutarate/2-oxoacid ferredoxin oxidoreductase subunit alpha: ccbrp13_64560; 2-oxoglutarate/2-oxoacid ferredoxin oxidoreductase subunit beta: ccbrp13_64550.
7. Succinyl-CoA <=> Succinate. ATP + Succinate + CoA <=> ADP + Orthophosphate + Succinyl-CoA (R00405, EC 6.2.1.5). Catalysed by succinyl-CoA synthetase alpha subunit: ccbrp13_65210; succinyl-CoA synthetase beta subunit: sucC (ccbrp13_65220).
8. Succinate <=> Fumarate. Quinone + Succinate <=> Hydroquinone + Fumarate (R02164, EC 1.3.5.1). Catalysed by succinate dehydrogenase flavoprotein subunit: ccbrp13_43510; succinate dehydrogenase iron-sulfur subunit: ccbrp13_43520; succinate dehydrogenase cytochrome b subunit: sdhC (ccbrp13_43490); succinate dehydrogenase membrane anchor subunit: ccbrp13_43500.
9. Fumarate <=> (S)-Malate. (S)-Malate <=> Fumarate + H2O (R01082, EC 4.2.1.2). Catalysed by fumarate hydratase, class II: fumC_1 (ccbrp13_04210), fumC_2 (ccbrp13_45000).
10. (S)-Malate <=> Oxaloacetate. (S)-Malate + NAD+ <=> Oxaloacetate + NADH + H+ (R00342, EC 1.1.1.37). Catalysed by malate dehydrogenase: mdh (ccbrp13_40710).

Reaction sequence 2:
1. Pyruvate + Thiamin diphosphate => 2-(alpha-Hydroxyethyl)thiamine diphosphate. Pyruvate + Thiamin diphosphate <=> 2-(alpha-Hydroxyethyl)thiamine diphosphate + CO2 (R00014, EC 1.2.4.1). Catalysed by pyruvate dehydrogenase E1 component subunit alpha: ccbrp13_11210, pdhA (ccbrp13_35500); pyruvate dehydrogenase E1 component subunit beta: ccbrp13_11220, ccbrp13_35490.
2. 2-(alpha-Hydroxyethyl)thiamine diphosphate + Enzyme N6-(lipoyl)lysine <=> [Dihydrolipoyllysine-residue acetyltransferase] S-acetyldihydrolipoyllysine + Thiamin diphosphate (R03270, EC 1.2.4.1). Catalysed by pyruvate dehydrogenase E1 component subunit alpha: ccbrp13_11210, pdhA; pyruvate dehydrogenase E1 component subunit beta: ccbrp13_11220, ccbrp13_35490.
3. [Dihydrolipoyllysine-residue acetyltransferase] S-acetyldihydrolipoyllysine <=> Acetyl-CoA + Enzyme N6-(dihydrolipoyl)lysine. Acetyl-CoA + Enzyme N6-(dihydrolipoyl)lysine <=> CoA + [Dihydrolipoyllysine-residue acetyltransferase] S-acetyldihydrolipoyllysine (R02569, EC 2.3.1.12). Catalysed by pyruvate dehydrogenase E2 component (dihydrolipoyllysine-residue acetyltransferase): ccbrp13_01880, ccbrp13_11230, ccbrp13_35480.
  Alternative to steps 1-3: Pyruvate => Acetyl-CoA. Pyruvate + CoA + NAD+ <=> Acetyl-CoA + CO2 + NADH + H+ (R00209, EC 1.2.1.104). Catalysed by pyruvate dehydrogenase E1 component subunit alpha: ccbrp13_11210, pdhA; pyruvate dehydrogenase E1 component subunit beta: ccbrp13_11220, ccbrp13_35490; dihydrolipoyl dehydrogenase: acoL; pyruvate dehydrogenase E2 component (dihydrolipoyllysine-residue acetyltransferase): ccbrp13_01880, ccbrp13_11230, ccbrp13_35480. Alternatively: 2 Reduced ferredoxin + Acetyl-CoA + CO2 + 2 H+ <=> 2 Oxidized ferredoxin + Pyruvate + CoA (R01196, EC 1.2.7.11). Catalysed by 2-oxoglutarate/2-oxoacid ferredoxin oxidoreductase subunit alpha: ccbrp13_64560; 2-oxoglutarate/2-oxoacid ferredoxin oxidoreductase subunit beta: ccbrp13_64550.
4. Enzyme N6-(dihydrolipoyl)lysine <=> Enzyme N6-(lipoyl)lysine. Reaction R07618 (acoL), as in step 6 of reaction sequence 1.

Further reactions:
  Oxaloacetate => Phosphoenolpyruvate. ATP + Oxaloacetate <=> ADP + Phosphoenolpyruvate + CO2 (R00341, EC 4.1.1.49). Catalysed by phosphoenolpyruvate carboxykinase (ATP): pckA2_1 (ccbrp13_45740), pckA2_2 (ccbrp13_69180).
  Oxaloacetate => Phosphoenolpyruvate. GTP + Oxaloacetate <=> GDP + Phosphoenolpyruvate + CO2 (R00431, EC 4.1.1.32). Catalysed by phosphoenolpyruvate carboxykinase (GTP): pckG (ccbrp13_67260).
  Oxaloacetate => Phosphoenolpyruvate. ITP + Oxaloacetate <=> IDP + Phosphoenolpyruvate + CO2 (R00726, EC 4.1.1.32). Catalysed by phosphoenolpyruvate carboxykinase (GTP): pckG.

Compounds on the reference map, across all species:
Pyruvate; Acetyl-CoA; 2-Oxoglutarate; Oxaloacetate; Succinate; Thiamin diphosphate; Phosphoenolpyruvate; Succinyl-CoA; Fumarate; (S)-Malate; Citrate; Isocitrate; cis-Aconitate; 2-(alpha-Hydroxyethyl)thiamine diphosphate; Oxalosuccinate; 3-Carboxy-1-hydroxypropyl-ThPP; Enzyme N6-(lipoyl)lysine; Enzyme N6-(dihydrolipoyl)lysine; [Dihydrolipoyllysine-residue succinyltransferase] S-succinyldihydrolipoyllysine; [Dihydrolipoyllysine-residue acetyltransferase] S-acetyldihydrolipoyllysine

This pathway is Citrate cycle (TCA cycle) - Ktedonobacteria bacterium brp13.
KEGG pathway kbb00020
Class: Metabolism > Carbohydrate metabolism

The citrate cycle (TCA cycle, Krebs cycle) is an important aerobic pathway for the final steps of the oxidation of carbohydrates and fatty acids. The cycle starts with acetyl-CoA, the activated form of acetate, derived from glycolysis and pyruvate oxidation for carbohydrates and from beta oxidation of fatty acids. The two-carbon acetyl group in acetyl-CoA is transferred to the four-carbon compound of oxaloacetate to form the six-carbon compound of citrate. In a series of reactions two carbons in citrate are oxidized to CO2 and the reaction pathway supplies NADH for use in the oxidative phosphorylation and other metabolic processes. The pathway also supplies important precursor metabolites including 2-oxoglutarate. At the end of the cycle the remaining four-carbon part is transformed back to oxaloacetate. According to the genome sequence data, many organisms seem to lack genes for the full cycle, but contain genes for specific segments.

Modules complete in this genome:
  Citrate cycle, first carbon oxidation, oxaloacetate => 2-oxoglutarate (M00010)
  Citrate cycle, second carbon oxidation, 2-oxoglutarate => oxaloacetate (M00011)
  Gluconeogenesis, oxaloacetate => fructose-6P (M00003)
  Citrate cycle (TCA cycle, Krebs cycle) (M00009)
  Pyruvate oxidation, pyruvate => acetyl-CoA (M00307)

Related pathways:
  Glycolysis / Gluconeogenesis; Ascorbate and aldarate metabolism; Fatty acid biosynthesis; Fatty acid degradation; Oxidative phosphorylation; Arginine biosynthesis; Alanine, aspartate and glutamate metabolism; Valine, leucine and isoleucine degradation; Tyrosine metabolism; D-Amino acid metabolism; Glyoxylate and dicarboxylate metabolism
